MapMan bin: Coenzyme metabolism > iron-sulfur cluster assembly machinery > mitochondrial ISC system > assembly phase > cysteine desulfurase (NFS1)
Species: Glycine max
Database: MapMan bin assignment (MapMan store resource 533)
Identifier: 7.11.2.1.1
Parent bin: Coenzyme metabolism > iron-sulfur cluster assembly machinery > mitochondrial ISC system > assembly phase

Genes assigned to this bin (2):
- LOC100785725 (cysteine desulfurase, mitochondrial)
- LOC100789340 (cysteine desulfurase, mitochondrial)
